2751154.3 (emmamglass/ProbioticsAndWomensHealth): Arginine and proline metabolism
Organism: Solibaculum mannosilyticum
22 reactions and 25 genes.
The model file names no subsystems; reactions are grouped by the subsystem or pathway that their identifiers have in BiGG, VMH, KEGG or MetaCyc, so a group may be only a fragment of its pathway.
Gene identifiers with a prefix, such as cbut:ATN24_14675, appear to be sequence matches in KEGG and can belong to other species.

reaction | equation | compartment | EC | gene rule | PMID
rxn35371_c: ARGDC | L-Arginine + H+ <-> CO2 + Agmatine | cytosol | 4.1.1.19 | cbut:ATN24_14675 or capr:EQM14_15230 | -
rxn33452_c: Agmatinase | H2O + Agmatine -> Urea + Putrescine | cytosol | 3.5.3.11 | baco:OXB_3523 | -
rxn00855_c: Acetyl-Coa:Putrescine N-Acetyltransferase | Acetyl-CoA + Putrescine -> N-Acetylputrescine + CoA + H+ | cytosol | 2.3.1.57 | kpf:IX53_01195 | -
rxn38142_c: 4-Guanidinobutanamide amidohydrolase | 4-Guanidinobutanamide + H2O -> 4-Guanidinobutanoate + NH3 | cytosol | 3.5.1.4 | lagg:B0E33_10030 or vei:Veis_0353 | -
rxn02090_c: Creatinine iminohydrolase | Creatinine + H2O + H+ <-> N-Methylhydantoin + NH3 | cytosol | 3.5.4.1, 3.5.4.21 | loki:Lokiarch_40350 | -
rxn38909_c: 1-pyrroline-5-carboxylate reductase | L-Proline + NADP <-> 1-Pyrroline-5-carboxylate + NADPH + 2 H+ | cytosol | 1.5.1.2 | ccel:CCDG5_1077 | -
rxn38910_c: 1-pyrroline-5-carboxylate reductase | NAD + L-Proline <-> NADH + 2 H+ + 1-Pyrroline-5-carboxylate | cytosol | 1.5.1.2 | ccel:CCDG5_1077 | -
rxn30397_c: HPROa | trans-4-Hydroxy-L-proline + NAD <-> 3-Hydroxy-L-1-pyrroline-5-carboxylate + NADH + 2 H+ | cytosol | 1.5.1.2 | ccel:CCDG5_1077 | -
rxn30398_c: L-hydroxyproline dehydrogenase (NADP) | NADP + trans-4-Hydroxy-L-proline <-> NADPH + 2 H+ + 3-Hydroxy-L-1-pyrroline-5-carboxylate | cytosol | 1.5.1.2 | ccel:CCDG5_1077 | -
rxn05124_c: rxn05124 | gamma-L-Glutamylputrescine + H2O + O2 -> gamma-glutamyl-gamma-butyraldehyde + NH3 + H2O2 | cytosol | 1.4.3.-, 1.4.3.M3 | paby:Ga0080574_TMP1394 or btt:HD73_0482 | -
rxn15368_c: 5-Aminopentanoate:lipoate oxidoreductase (cyclizing) | (R)-Lipoic acid + 5-Aminopentanoate <-> D-Proline + Dihydrolipoate | cytosol | 1.21.4.1 | csh:Closa_0973 | -
rxn30089_c: 2-N-acetyl-L-ornithine:2-oxoglutarate 5-aminotransferase | 2-Oxoglutarate + N-Acetylornithine <-> L-Glutamate + 2-Acetamido-5-oxopentanoate | cytosol | 2.6.1.11 | fcl:A4G17_01005 | -
rxn33610_c: Amino-Acid N-Acetyltransferase | Acetyl-CoA + L-Glutamate -> CoA + N-Acetyl-L-glutamate + H+ | cytosol | 2.3.1.1 | ade:Adeh_1022 or gli:GLN3_09090 or ciu:G4D55_11755 or obt:OPIT5_17530 or chyo:CHH_0580 or ebm:SG0102_01350 | -
rxn38121_c: 2-N-acetyl-L-ornithine:L-glutamate N-acetyltransferase | N-Acetylornithine + L-Glutamate <-> Ornithine + N-Acetyl-L-glutamate | cytosol | 2.3.1.35 | ciu:G4D55_11755 or ebm:SG0102_01350 | -
rxn28051_c: Carbamoyl-phosphate:L-ornithine carbamoyltransferase | Ornithine + Carbamoylphosphate -> Citrulline + Phosphate + H+ | cytosol | 2.1.3.3 | ral:Rumal_2083 | -
rxn30332_c: ACETYLGLUTKIN-RXN | ATP + N-Acetyl-L-glutamate <-> n-acetylglutamyl-phosphate + ADP | cytosol | 2.7.2.8 | ccel:CCDG5_1711 | -
rxn30339_c: N-Acetyl-G-Glutamyl-Phosphate Reductase, Irreversible, Mitochondrial | NADPH + H+ + n-acetylglutamyl-phosphate <-> 2-Acetamido-5-oxopentanoate + NADP + Phosphate | cytosol | 1.2.1.38 | ruk:A4V00_00550 | -
rxn38123_c: ATP-L-glutamate 5-phosphotransferase | ATP + L-Glutamate <-> ADP + L-Glutamyl 5-phosphate | cytosol | 2.7.2.11 | ccel:CCDG5_0514 | -
rxn34567_c: Glutamate-5-Semialdehyde Dehydrogenase, Glyoxysome | L-Glutamyl 5-phosphate + NADPH + H+ -> L-Glutamate5-semialdehyde + NADP + Phosphate | cytosol | 1.2.1.41 | ruj:E5Z56_06680 | -
rxn19327_c: ATP:creatine N-phosphotransferase | Creatine + ATP <-> Phosphocreatine + ADP + H+ | cytosol | 2.7.3.2 | opr:Ocepr_1794 | -
rxn15949_c: carboxyspermidine carboxy-lyase (spermidine-forming) | (2S)-2-amino-5-[(3-aminopropyl)amino]pentanoate + H+ -> CO2 + Spermidine | cytosol | 4.1.1.-, 4.1.1.96 | acel:acsn021_24980 | -
rxn15950_c: carboxynorspermidine carboxy-lyase (norspermidine-forming) | (2S)-2-amino-4-[(3-aminopropyl)amino]butanoate + H+ -> Bis(3-aminopropyl)amine + CO2 | cytosol | 4.1.1.-, 4.1.1.96 | acel:acsn021_24980 | -